Carbohydrate-active enzymes of one genome, by CAZy family (locus or protein name [GenBank protein]).
Glycoside Hydrolases (GH) in 21 proteins; GlycosylTransferases (GT) in 18 proteins; Carbohydrate Esterases (CE) in 2 proteins; Auxiliary Activitys (AA) in 3 proteins; Carbohydrate-Binding Modules (CBM) in 7 proteins

GH3 (1): fh0823_11830 [BCD91044.1]
GH18 (4): fh0823_08990 (fragment) [BCD90760.1]; fh0823_09080 (fragment) [BCD90769.1]; fh0823_19170 (fragment) [BCD91778.1]; fh0823_19160 (fragment) [BCD91777.1]
GH18+CBM5+CBM5+CBM5 (1): fh0823_15020 [BCD91363.1]
GH19 (1): fh0823_00700 (fragment) [BCD89931.1]
GH23 (2): fh0823_14730 [BCD91334.1]; fh0823_14710 (SlT) [BCD91332.1]
GH31 (1): fh0823_07610 (fragment) [BCD90622.1]
GH33 (1): fh0823_14720 [BCD91333.1]
GH37 (2): fh0823_06980 (fragment) [BCD90559.1]; fh0823_06970 (fragment) [BCD90558.1]
GH73 (1): fh0823_01920 [BCD90053.1]
GH77 (1): fh0823_14420 (MalA) [BCD91303.1]
GH102 (1): fh0823_01480 (MltA) [BCD90009.1]
GHnc (3): fh0823_05500 [BCD90411.1]; fh0823_12900 [BCD91151.1]; fh0823_12910 [BCD91152.1]
GT2 (6): fh0823_15440 [BCD91405.1]; fh0823_14100 (YfdH) [BCD91271.1]; fh0823_18860 (GtrB) [BCD91747.1]; fh0823_20190 [BCD91880.1]; fh0823_25930 [BCD92454.1]; fh0823_00350 (fragment) [BCD89896.1]
GT4 (4): fh0823_02040 (fragment) [BCD90065.1]; fh0823_02080 (LpcC) [BCD90069.1]; fh0823_15710 (WbtD) [BCD91432.1]; fh0823_02030 (fragment) [BCD90064.1]
GT5 (1): fh0823_14440 (GlgA) [BCD91305.1]
GT19 (1): fh0823_16220 (LpxB) [BCD91483.1]
GT28 (1): fh0823_03250 (MurG) [BCD90186.1]
GT30 (1): fh0823_16130 (KdtA) [BCD91474.1]
GT35 (1): fh0823_14430 (MalP) [BCD91304.1]
GT83 (1): fh0823_18840 (fragment) [BCD91745.1]
GT119 (1): fh0823_14120 (FtsW) [BCD91273.1]
GT121 (1): fh0823_02070 [BCD90068.1]
CE9 (1): fh0823_08450 (NagA) [BCD90706.1]
CE11 (1): fh0823_21650 (LpxC) (fragment) [BCD92026.1]
AA10 (1): fh0823_03310 (fragment) [BCD90192.1]
AA10+CBM5 (2): fh0823_03300 (fragment) [BCD90191.1]; fh0823_27490 (fragment) [BCD92610.1]
CBM48+GH13 (2): fh0823_14480 (PulB) [BCD91309.1]; fh0823_14470 (GlgB) [BCD91308.1]
CBM73+CBM5 (1): fh0823_08980 [BCD90759.1]

Together, these records describe Francisella halioticida UTH170823.